Tetrahydrofolate interconversion in Halobacteroides halobius DSM 5150

Class: One-carbon metabolism. Proteins placed by automatic annotation (unreviewed entries).

Member: glycine hydroxymethyltransferase (EC 2.1.2.1). Genes: glyA (Halha_2471, L0KCT3)
  (6R)-5,10-methylene-5,6,7,8-tetrahydrofolate + glycine + H2O = (6S)-5,6,7,8-tetrahydrofolate + L-serine [RHEA:15481]
Member: methylenetetrahydrofolate reductase (NADH) (EC 1.5.1.54); methylenetetrahydrofolate reductase [NAD(P)H] (EC 1.5.1.20). Genes: Halha_1311 (L0K8A7)
  (6S)-5-methyl-5,6,7,8-tetrahydrofolate + NAD(+) = (6R)-5,10-methylene-5,6,7,8-tetrahydrofolate + NADH + H(+) [RHEA:19821]
Member: formate--tetrahydrofolate ligase (EC 6.3.4.3). Genes: fhs (Halha_0134, L0K560)
  (6S)-5,6,7,8-tetrahydrofolate + formate + ATP = (6R)-10-formyltetrahydrofolate + ADP + phosphate [RHEA:20221]
Member: methylenetetrahydrofolate dehydrogenase (NADP(+)) (EC 1.5.1.5); methenyltetrahydrofolate cyclohydrolase (EC 3.5.4.9). Genes: folD (Halha_0551, L0K7K1)
  (6R)-5,10-methylene-5,6,7,8-tetrahydrofolate + NADP(+) = (6R)-5,10-methenyltetrahydrofolate + NADPH [RHEA:22812]
  (6R)-5,10-methenyltetrahydrofolate + H2O = (6R)-10-formyltetrahydrofolate + H(+) [RHEA:23700]
